Gemmobacter-aquarius (paromita98/RECONSTRUCTION-OF-GENOME-SCALE-METABOLIC-MODEL): GDP-mannose biosynthesis
Organism: Paragemmobacter aquarius
8 reactions and 3 genes.

- D-glucose-6-phosphate <=> D-fructose-6-phosphate in the cytosol. D-glucose-6-phosphate aldose-ketose-isomerase (EC 5.3.1.9), encoded by NZ_CP028918_1_1829384_1827819.
- D-mannose-6-phosphate <=> D-fructose-6-phosphate in the cytosol. D-mannose-6-phosphate aldose-ketose-isomerase (EC 5.3.1.8), encoded by NZ_CP028919_1_126646_128046.
- beta-D-Glucose 6-phosphate <=> D-fructose-6-phosphate in the cytosol. beta-D-Glucose 6-phosphate ketol-isomerase (EC 5.3.1.9), encoded by NZ_CP028918_1_1829384_1827819.
- D-mannose-6-phosphate <=> D-Mannose1-phosphate in the cytosol. D-Mannose 6-phosphate 1,6-phosphomutase (EC 5.4.2.8, 2.7.5.7), encoded by NZ_CP028919_1_128076_129440.
- GTP + D-Mannose1-phosphate => PPi + GDP-mannose in the cytosol. GTP:alpha-D-mannose-1-phosphate guanylyltransferase (EC 2.7.7.13), encoded by NZ_CP028919_1_126646_128046.
- D-glucose-6-phosphate <=> beta-D-Glucose 6-phosphate in the cytosol. alpha-D-Glucose 6-phosphate ketol-isomerase (EC 5.3.1.9), encoded by NZ_CP028918_1_1829384_1827819.
- D-mannose-6-phosphate <=> 6-O-phosphonato-beta-D-fructofuranose in the cytosol. D-mannose-6-phosphate aldose-ketose-isomerase (EC 5.3.1.8), encoded by NZ_CP028919_1_126646_128046.
- 6-O-phosphonato-alpha-D-glucopyranose <=> 6-O-phosphonato-beta-D-fructofuranose in the cytosol. alpha-D-Glucose 6-phosphate ketol-isomerase (EC 5.3.1.9), encoded by NZ_CP028918_1_1829384_1827819.